Organism: Beta vulgaris subsp. vulgaris
Source: MapMan bin assignment (MapMan store resource 534)

Genes assigned to this bin (9):
bv1_011870_rmyf, bv2_029350_nihk, bv2_042850_ghkr, bv5_116100_sjxf, bv7_180680_krdf, bv8_181090_yxcq, bv8_191460_hdar, bv9_208050_zwcg, bv_006490_cpjn

MapMan bin: Cell wall organisation > cellulose > cellulose synthase complex (CSC) > CSC components > cellulose synthase (CesA)
Identifier: 21.1.1.1.1
Parent bin: Cell wall organisation > cellulose > cellulose synthase complex (CSC) > CSC components
